One subsystem of EMBL GEMs Jiangella gansuensis DSM 44835, a genome-scale metabolic model of Jiangella gansuensis DSM 44835: 5 reactions and 4 genes.
The model file names no subsystems; reactions are grouped by the subsystem or pathway that their identifiers have in BiGG, VMH, KEGG or MetaCyc, so a group may be only a fragment of its pathway.

reaction | equation | compartment | EC | gene rule | PMID
Dehydroshikimate dehydratase | 3-Dehydroshikimate → H2O + 3,4-Dihydroxybenzoate | cytosol | 4.2.1.118 | WP_084469783.1 | -
Protocatechuate 3 4 dioxygenase | O2 + 3,4-Dihydroxybenzoate → 2 H+ + Cis,cis-Butadiene-1,2,4-tricarboxylate | cytosol | 1.13.11.3 | - | -
MUCCY kt | H+ + Cis,cis-Butadiene-1,2,4-tricarboxylate → 4-Carboxymuconolactone | cytosol | 5.5.1.2 | WP_051426214.1 | -
3-oxoadipate enol-lactone hydrolase | H2O + 5-Oxo-4,5-dihydrofuran-2-acetate → H+ + 3-Oxoadipate | cytosol | 3.1.1.24 | WP_035812269.1 or WP_084469755.1 | -
3-oxoadipate CoA-transferase | Succinyl-CoA + 3-Oxoadipate → 3-Oxoadipyl-CoA + Succinate | cytosol | 2.8.3.6 | - | -

Subsystem: Aromatic Compounds Degradation, B Ketoadipate pathway